A KEGG organism pathway
Organism: Pediococcus claussenii (Prokaryotes > Bacteria > Bacilli > Pediococcus)
The steps and any description are KEGG's general ones. This genome's genes are matched to them by orthology.

## Reaction sequence 1 (genes listed for only part of it)
(1) CO2 + D-Ribulose 1,5-bisphosphate => 3-Phospho-D-glycerate. Reaction R00024. No gene is listed for this step.
(2) 3-Phospho-D-glycerate => 3-Phospho-D-glyceroyl phosphate. ATP + 3-Phospho-D-glycerate <=> ADP + 3-Phospho-D-glyceroyl phosphate (R01512, EC 2.7.2.3). Catalysed by phosphoglycerate kinase: pgk (PECL_549).
(3) 3-Phospho-D-glyceroyl phosphate => D-Glyceraldehyde 3-phosphate. D-Glyceraldehyde 3-phosphate + Orthophosphate + NAD+ <=> 3-Phospho-D-glyceroyl phosphate + NADH + H+ (R01061, EC 1.2.1.12). Catalysed by glyceraldehyde 3-phosphate dehydrogenase (phosphorylating): gap (PECL_548).
(4) D-Glyceraldehyde 3-phosphate <=> Glycerone phosphate (R01015, EC 5.3.1.1). Catalysed by triosephosphate isomerase (TIM): tpiA (PECL_550).
(5) D-Glyceraldehyde 3-phosphate + Glycerone phosphate => D-Fructose 1,6-bisphosphate. D-Fructose 1,6-bisphosphate <=> Glycerone phosphate + D-Glyceraldehyde 3-phosphate (R01068, EC 4.1.2.13). Catalysed by fructose-bisphosphate aldolase, class II: fba (PECL_615).
(6) D-Fructose 1,6-bisphosphate => D-Fructose 6-phosphate. Reaction R00762. No gene is listed for this step.
(7) D-Fructose 6-phosphate + D-Glyceraldehyde 3-phosphate => D-Erythrose 4-phosphate + D-Xylulose 5-phosphate. Reaction R01067. No gene is listed for this step.
(8) D-Erythrose 4-phosphate + Glycerone phosphate => Sedoheptulose 1,7-bisphosphate. Sedoheptulose 1,7-bisphosphate <=> Glycerone phosphate + D-Erythrose 4-phosphate (R01829, EC 4.1.2.13). Catalysed by fructose-bisphosphate aldolase, class II: fba.
(9) From the product of step 7: D-Erythrose 4-phosphate + D-Fructose 6-phosphate => Sedoheptulose 7-phosphate + D-Glyceraldehyde 3-phosphate. Reaction R08575. No gene is listed for this step.
(10) From the product of step 8: Sedoheptulose 1,7-bisphosphate => Sedoheptulose 7-phosphate. Reaction R01845. No gene is listed for this step.
(11) Sedoheptulose 7-phosphate + D-Glyceraldehyde 3-phosphate => D-Ribose 5-phosphate + D-Xylulose 5-phosphate. Reaction R01641. No gene is listed for this step.
(12) D-Ribose 5-phosphate <=> D-Ribulose 5-phosphate (R01056, EC 5.3.1.6). Catalysed by ribose 5-phosphate isomerase A: rpiA (PECL_372).
(13) From the product of step 11: D-Xylulose 5-phosphate => D-Ribulose 5-phosphate. D-Ribulose 5-phosphate <=> D-Xylulose 5-phosphate (R01529, EC 5.1.3.1). Catalysed by ribulose-phosphate 3-epimerase: rpe (PECL_1046).
(14) D-Ribulose 5-phosphate => D-Ribulose 1,5-bisphosphate. Reaction R01523. No gene is listed for this step.

## Compounds on the reference map, across all species
H2O; CO2; Pyruvate; Oxaloacetate; L-Alanine; L-Aspartate; Phosphoenolpyruvate; D-Fructose 6-phosphate; Glycerone phosphate; D-Ribose 5-phosphate; D-Glyceraldehyde 3-phosphate; (S)-Malate; 3-Phospho-D-glycerate; D-Ribulose 5-phosphate; D-Xylulose 5-phosphate; 3-Phospho-D-glyceroyl phosphate; D-Erythrose 4-phosphate; D-Fructose 1,6-bisphosphate; Sedoheptulose 1,7-bisphosphate; D-Ribulose 1,5-bisphosphate; Sedoheptulose 7-phosphate

Name of this pathway: Carbon fixation in photosynthetic organisms - Pediococcus claussenii
KEGG pathway pce00710
Class: Metabolism > Energy metabolism

## Related pathways
Glycolysis / Gluconeogenesis; Glyoxylate and dicarboxylate metabolism; Other carbon fixation pathways
